# Lipopolysaccharide biosynthesis - Tenacibaculum jejuense
KEGG pathway tje00540
Organism: Tenacibaculum jejuense (Prokaryotes > Bacteria > Bacteroidota > Tenacibaculum)
Genes are placed on KEGG's reference pathway by orthology. The organism may not use every step.
Class: Metabolism > Glycan biosynthesis and metabolism

Lipopolysaccharide (LPS) is the major component of the outer membrane of Gram-negative bacteria consisting of three domains: a hydrophobic anchor called lipid A, a non-repeating core oligosaccharide (OS) and a repetitive glycan polymer called O-antigen or O-polysaccharide (O-PS). The enzymes for the biosynthesis of lipid A are well conserved among Gram-negative bacterial species. The core OS connecting lipid A with O-antigen is divided into inner and outer parts. Five core types, K-12 and R1-R4, are identified in Escherichia coli, with the common inner part composed of Kdo (ketodeoxyoctulosonic acid) and Hep (heptose) residues and the outer part made of various sugar residues. O-antigen is the most variable part used for serotyping of pathogenic Escherichia coli, where about 170 types are known. All three domains are involved in toxicity, pathogenicity, antimicrobial resistance and other activities.

KDO2-lipid A biosynthesis, Raetz pathway, LpxL-LpxM type (module M00060, partly present):
Step 1: UDP-N-acetyl-alpha-D-glucosamine => UDP-3-O-(3-hydroxytetradecanoyl)-N-acetylglucosamine. (3R)-3-Hydroxytetradecanoyl-[acyl-carrier protein] + UDP-N-acetyl-alpha-D-glucosamine <=> Acyl-carrier protein + UDP-3-O-(3-hydroxytetradecanoyl)-N-acetylglucosamine (R04567, EC 2.3.1.129). Catalysed by UDP-N-acetylglucosamine acyltransferase: lpxA (TJEJU_2013).
Step 2: UDP-3-O-(3-hydroxytetradecanoyl)-N-acetylglucosamine => UDP-3-O-(3-hydroxytetradecanoyl)-D-glucosamine. UDP-3-O-(3-hydroxytetradecanoyl)-N-acetylglucosamine + H2O <=> UDP-3-O-(3-hydroxytetradecanoyl)-D-glucosamine + Acetate (R04587, EC 3.5.1.108). Catalysed by UDP-3-O-[3-hydroxymyristoyl] N-acetylglucosamine deacetylase / 3-hydroxyacyl-[acyl-carrier-protein] dehydratase: lpxC_fabZ (TJEJU_2012).
Step 3: UDP-3-O-(3-hydroxytetradecanoyl)-D-glucosamine => UDP-2,3-bis(3-hydroxytetradecanoyl)glucosamine. UDP-3-O-(3-hydroxytetradecanoyl)-D-glucosamine + (3R)-3-Hydroxytetradecanoyl-[acyl-carrier protein] <=> UDP-2,3-bis(3-hydroxytetradecanoyl)glucosamine + Acyl-carrier protein (R04550, EC 2.3.1.191). Catalysed by UDP-3-O-[3-hydroxymyristoyl] glucosamine N-acyltransferase: lpxD (TJEJU_2011), TJEJU_2015.
Step 4: UDP-2,3-bis(3-hydroxytetradecanoyl)glucosamine => Lipid X. UDP-2,3-bis(3-hydroxytetradecanoyl)glucosamine + H2O <=> UMP + Lipid X (R04549, EC 3.6.1.54). Catalysed by UDP-2,3-diacylglucosamine hydrolase: TJEJU_3749.
Step 5: UDP-2,3-bis(3-hydroxytetradecanoyl)glucosamine + Lipid X => Lipid A disaccharide. UDP-2,3-bis(3-hydroxytetradecanoyl)glucosamine + Lipid X <=> UDP + Lipid A disaccharide (R04606, EC 2.4.1.182). Catalysed by lipid-A-disaccharide synthase: lpxB (TJEJU_1089).
Step 6: Lipid A disaccharide => 2,3,2'3'-Tetrakis(3-hydroxytetradecanoyl)-D-glucosaminyl-1,6-beta-D-glucosamine 1,4'-bisphosphate. ATP + Lipid A disaccharide <=> ADP + 2,3,2'3'-Tetrakis(3-hydroxytetradecanoyl)-D-glucosaminyl-1,6-beta-D-glucosamine 1,4'-bisphosphate (R04657, EC 2.7.1.130). Catalysed by tetraacyldisaccharide 4'-kinase: lpxK (TJEJU_1303).
Step 7: 2,3,2'3'-Tetrakis(3-hydroxytetradecanoyl)-D-glucosaminyl-1,6-beta-D-glucosamine 1,4'-bisphosphate => 3-Deoxy-D-manno-octulosonyl-lipid IV(A). 2,3,2'3'-Tetrakis(3-hydroxytetradecanoyl)-D-glucosaminyl-1,6-beta-D-glucosamine 1,4'-bisphosphate + CMP-3-deoxy-D-manno-octulosonate <=> 3-Deoxy-D-manno-octulosonyl-lipid IV(A) + CMP (R04658, EC 2.4.99.12). Catalysed by 3-deoxy-D-manno-octulosonic-acid transferase: kdtA (TJEJU_0471).
Step 8: 3-Deoxy-D-manno-octulosonyl-lipid IV(A) => KDO2-lipid IVA. 3-Deoxy-D-manno-octulosonyl-lipid IV(A) + CMP-3-deoxy-D-manno-octulosonate <=> KDO2-lipid IVA + CMP (R05074, EC 2.4.99.13). Catalysed by 3-deoxy-D-manno-octulosonic-acid transferase: kdtA.
Step 9: KDO2-lipid IVA => Lauroyl-KDO2-lipid IV(A). Dodecanoyl-[acyl-carrier protein] + KDO2-lipid IVA <=> Lauroyl-KDO2-lipid IV(A) + Acyl-carrier protein (R05146, EC 2.3.1.241). Catalysed by Kdo2-lipid IVA lauroyltransferase/acyltransferase: TJEJU_2814.
Step 10: Lauroyl-KDO2-lipid IV(A) => KDO2-lipid A. Reaction R05075. No gene is listed for this step.

Further reactions:
  4'-Dephosphorylated 1-PEtN-KDO-lipid A => H. pylori KDO-lipid A. 4'-Dephosphorylated 1-PEtN-KDO-lipid A + H2O <=> H. pylori KDO-lipid A + (R)-3-(Tetradecanoyloxy)hexadecanoic acid (R12204, EC 3.1.1.-). Catalysed by lipid A 3-O-deacylase: TJEJU_1496.
  KDO2-lipid A => 3'-O-Deacylated KDO2-lipid A. KDO2-lipid A + H2O <=> 3'-O-Deacylated KDO2-lipid A + (R)-3-(Tetradecanoyloxy)tetradecanoic acid (R12196, EC 3.1.1.-). Catalysed by lipid A 3-O-deacylase: TJEJU_1496.
  Octadecanoyl-[acyl-carrier protein] + H. pylori KDO2-lipid IVA <=> Stearoyl-KDO2-lipid IVA + Acyl-carrier protein (R12193, EC 2.3.1.-). Catalysed by Kdo2-lipid IVA lauroyltransferase/acyltransferase: TJEJU_2814.
  3-Deoxy-D-manno-octulosonyl-lipid IV(A) + CMP-3-deoxy-D-manno-octulosonate <=> Di[3-deoxy-D-manno-octulosonyl]-lipid IV(A) + CMP (R06285, EC 2.4.99.13). Catalysed by 3-deoxy-D-manno-octulosonic-acid transferase: kdtA.

Compounds on the reference map, across all species:
UDP-N-acetyl-alpha-D-glucosamine; D-Ribulose 5-phosphate; Acyl-carrier protein; D-Arabinose 5-phosphate; 3-Deoxy-D-manno-octulosonate; Octadecanoyl-[acyl-carrier protein]; CMP-3-deoxy-D-manno-octulosonate; 3-Deoxy-D-manno-octulosonate 8-phosphate; UDP-2,3-bis(3-hydroxytetradecanoyl)glucosamine; UDP-3-O-(3-hydroxytetradecanoyl)-N-acetylglucosamine; Lipid X; 2,3,2'3'-Tetrakis(3-hydroxytetradecanoyl)-D-glucosaminyl-1,6-beta-D-glucosamine 1,4'-bisphosphate; Lipid A disaccharide; Dodecanoyl-[acyl-carrier protein]; Sedoheptulose 7-phosphate; Tetradecanoyl-[acp]; UDP-3-O-(3-hydroxytetradecanoyl)-D-glucosamine; 3-Deoxy-D-manno-octulosonyl-lipid IV(A); KDO2-lipid IVA; KDO2-lipid A; Lauroyl-KDO2-lipid IV(A); ADP-D-glycero-beta-D-manno-heptose; ADP-L-glycero-beta-D-manno-heptose; D-glycero-beta-D-manno-Heptose 7-phosphate; D-glycero-beta-D-manno-Heptose 1-phosphate; D-glycero-beta-D-manno-Heptose 1,7-bisphosphate; 4-O-Phospho-alpha-Kdo-(2->6)-lipid IVA; D-glycero-alpha-D-manno-Heptose 7-phosphate; D-glycero-alpha-D-manno-Heptose 1,7-bisphosphate; D-glycero-alpha-D-manno-Heptose 1-phosphate; GDP-D-glycero-alpha-D-manno-heptose; Lipid IIA; alpha-Kdo-(2->4)-alpha-Kdo-(2->6)-[4-P-L-Ara4N]-lipid A; (9Z)-Hexadec-9-enoyl-KDO2-lipid IV(A); KDO2-lipid A 1-diphosphate; PEtN-KDO2-lipid A; KDO2-lipid A 1-(2-aminoethyl diphosphate); KDO2-lipid A 1,4'-bis(2-aminoethyl diphosphate); Lipid IVB; Deacyl-lipid IVB; Deacyl-lipid IVA; H. pylori KDO2-lipid A; Palmitoleoyl-myristoyl-KDO2-lipid A; 3'-O-Deacylated KDO2-lipid A; C16-KDO2-lipid A; 1-Dephospho-KDO2-lipid A; 1-PEtN-KDO2-lipid A; 1-PEtN-KDO-lipid A; 4'-Dephosphorylated 1-PEtN-KDO-lipid A; H. pylori KDO-lipid A; Stearoyl-KDO2-lipid IVA; Lipid IIB; (S)-2-Hydroxymyristate-modified lipid A; H. pylori KDO2-lipid IVA

Related pathways:
  Pentose phosphate pathway; Amino sugar and nucleotide sugar metabolism
